Vesicle trafficking > post-Golgi trafficking > vesicle tethering > RAB-GTPase activities > H-class RAB GTPase
Musa acuminata, MapMan bin assignment (PLAZA 5.0)

Identifier: 22.3.4.1.8
Parent bin: Vesicle trafficking > post-Golgi trafficking > vesicle tethering > RAB-GTPase activities

Genes assigned to this bin (5):
Ma02_g24050 Ma04_g21030 Ma05_g12450 Ma05_g16040 Ma06_g11890
